# beta-Alanine metabolism - Kushneria marisflavi
KEGG pathway kma00410
Organism: Kushneria marisflavi (Prokaryotes > Bacteria > other Gammaproteobacteria > Kushneria)
Projected from a reference pathway through KEGG orthologs, so not all of it need apply to this organism.
Class: Metabolism > Metabolism of other amino acids

Reactions
* beta-Alanine <=> 3-Oxopropanoate. beta-Alanine + 2-Oxoglutarate <=> 3-Oxopropanoate + L-Glutamate (R00908, EC 2.6.1.19). Catalysed by 4-aminobutyrate aminotransferase / (S)-3-amino-2-methylpropionate transaminase / 5-aminovalerate transaminase: B9H00_09785.
* beta-Alanine => Pantothenate. ATP + (R)-Pantoate + beta-Alanine <=> AMP + Diphosphate + Pantothenate (R02473, EC 6.3.2.1). Catalysed by pantoate--beta-alanine ligase: B9H00_11275.
* Malonyl-CoA => Acetyl-CoA. Malonyl-CoA <=> Acetyl-CoA + CO2 (R00233, EC 4.1.1.9). Catalysed by malonyl-CoA decarboxylase: B9H00_15770.
* 3-Aminopropanal => beta-Alanine. 3-Aminopropanal + NAD+ + H2O <=> beta-Alanine + NADH + H+ (R00904, EC 1.2.1.3). Catalysed by aldehyde dehydrogenase (NAD+): B9H00_08345, B9H00_10275.
* 4-Aminobutyraldehyde => 4-Aminobutanoate. 4-Aminobutyraldehyde + NAD+ + H2O <=> 4-Aminobutanoate + NADH + H+ (R02549, EC 1.2.1.3). Catalysed by aldehyde dehydrogenase (NAD+): B9H00_08345, B9H00_10275.
